EMBL GEMs Bordetella parapertussis Bpp5: TCA cycle
Organism: Bordetella parapertussis Bpp5
3 reactions and 5 genes.
The model file names no subsystems; reactions are grouped by the subsystem or pathway that their identifiers have in BiGG, VMH, KEGG or MetaCyc, so a group may be only a fragment of its pathway.

- ATP + Bicarbonate + Pyruvate => ADP + H+ + Oxaloacetate + Phosphate in the cytosol. Pyruvate carboxylase (EC 6.4.1.1), encoded by YP_006894619.1 or (YP_006895314.1 and YP_006895319.1).
- Nicotinamide adenine dinucleotide + Dihydrolipoamide => H+ + Nicotinamide adenine dinucleotide - reduced + Lipoamide in the cytosol. Pyruvate dehydrogenase (dihydrolipoamide dehydrogenase) reversible (EC 1.8.1.4), encoded by YP_006896990.1.
- 2-Oxoglutarate + H+ + Lipoamide <=> CO2 + S Succinyldihydrolipoamide in the cytosol. Oxoglutarate dehydrogenase (lipoamide) (EC 1.2.4.2), encoded by YP_006896992.1.

Genes: YP_006896992.1, YP_006894619.1, YP_006895314.1, YP_006895319.1, YP_006896990.1